# Vesicle trafficking > post-Golgi trafficking > clathrin coated vesicle (CCV) machinery > AP-5 cargo adaptor complex > large subunit zeta (AP5Z)

Organism: Olea europaea
Source: MapMan bin assignment (PLAZA 5.0)

Genes assigned to this bin (1):
- Oeu021406.2

Identifier: 22.3.1.6.1
Parent bin: Vesicle trafficking > post-Golgi trafficking > clathrin coated vesicle (CCV) machinery > AP-5 cargo adaptor complex
